Organism: Arabidopsis thaliana
Source: MapMan bin assignment (MapMan store resource 532)

Common symbiotic signalling pathway (17):
- AT1G20640 (Plant regulator RWP-RK family protein)
- AT1G64530 (Plant regulator RWP-RK family protein)
- AT1G76350 (Plant regulator RWP-RK family protein)
- AT2G17150 (Plant regulator RWP-RK family protein)
- AT2G43500 (Plant regulator RWP-RK family protein)
- AT3G13840 (GRAS family transcription factor)
- AT3G59580 (Plant regulator RWP-RK family protein)
- AT4G08250 (GRAS family transcription factor)
- AT4G35270 (Plant regulator RWP-RK family protein)
- AT4G38340 (Plant regulator RWP-RK family protein)
- AT5G02940 (ion channel POLLUX-like protein, putative (DUF1012))
- AT5G43745 (ion channel POLLUX-like protein, putative (DUF1012))
- AT5G49960 (ion channel protein)
- LYK4 (protein kinase family protein / peptidoglycan-binding LysM domain-containing protein)
- LYK5 (Protein kinase superfamily protein)
- NLP7 (NIN like protein 7)
- RAP2.11 (uncharacterized protein)

MapMan bin: External stimuli response > symbiont
Identifier: 26.10
Parent bin: External stimuli response
Child terms with annotated genes: External stimuli response > symbiont > common symbiotic signalling pathway (CSSP) (17)
